Organism: Oryza sativa Japonica Group
Source: MapMan bin assignment (MapMan store resource 541)

Genes assigned to this bin (1):
- LOC9268920 (phosphatidylinositol N-acetylglucosaminyltransferase subunit A)

MapMan bin: Protein modification > lipidation > glycophosphatidylinositol (GPI) anchor addition > GPI pre-assembly > GPI N-acetylglucosamine transferase complex > component PIG-A
Identifier: 18.3.4.1.1.1
Parent bin: Protein modification > lipidation > glycophosphatidylinositol (GPI) anchor addition > GPI pre-assembly > GPI N-acetylglucosamine transferase complex
